# One carbon pool by folate - Vibrio atlanticus
KEGG pathway vsp00670
Organism: Vibrio atlanticus (Prokaryotes > Bacteria > other Gammaproteobacteria > Vibrio)
The steps and any description are KEGG's general ones. This genome's genes are matched to them by orthology.
Class: Metabolism > Metabolism of cofactors and vitamins

C1-unit interconversion, prokaryotes (module M00140, complete in this genome):
Step 1: Tetrahydrofolate <=> 5,10-Methylenetetrahydrofolate. 5,10-Methylenetetrahydrofolate + Glycine + H2O <=> Tetrahydrofolate + L-Serine (R00945, EC 2.1.2.1). Catalysed by glycine hydroxymethyltransferase: VS_2373, VS_II0818.
Step 2: 5,10-Methylenetetrahydrofolate <=> 5,10-Methenyltetrahydrofolate. 5,10-Methylenetetrahydrofolate + NADP+ <=> 5,10-Methenyltetrahydrofolate + NADPH (R01220, EC 1.5.1.5). Catalysed by methylenetetrahydrofolate dehydrogenase (NADP+) / methenyltetrahydrofolate cyclohydrolase: VS_0889.
Step 3: 5,10-Methenyltetrahydrofolate <=> 10-Formyltetrahydrofolate. 5,10-Methenyltetrahydrofolate + H2O <=> 10-Formyltetrahydrofolate + H+ (R01655, EC 3.5.4.9). Catalysed by methylenetetrahydrofolate dehydrogenase (NADP+) / methenyltetrahydrofolate cyclohydrolase: VS_0889.
Step 4: 10-Formyltetrahydrofolate <=> Tetrahydrofolate. Tetrahydrofolate + Formate + ATP <=> ADP + Orthophosphate + 10-Formyltetrahydrofolate (R00943, EC 6.3.4.3). Catalysed by formate--tetrahydrofolate ligase: VS_II0809.

Betaine biosynthesis, choline => betaine (module M00555, complete in this genome):
Step 1: Choline => Betaine aldehyde. Choline + Acceptor <=> Betaine aldehyde + Reduced acceptor (R01025, EC 1.1.99.1). Catalysed by choline dehydrogenase: VS_II0058.
Step 2: Betaine aldehyde => Betaine. Betaine aldehyde + NAD+ + H2O <=> Betaine + NADH + 2 H+ (R02565, EC 1.2.1.8). Catalysed by betaine-aldehyde dehydrogenase: VS_II0057. Alternatively: Betaine aldehyde + NADP+ + H2O <=> Betaine + NADPH + 2 H+ (R02566, EC 1.2.1.8). Catalysed by betaine-aldehyde dehydrogenase: VS_II0057.

Further reactions:
* L-Methionine => S-Adenosyl-L-methionine. Orthophosphate + Diphosphate + S-Adenosyl-L-methionine <=> ATP + L-Methionine + H2O (R00177, EC 2.5.1.6). Catalysed by S-adenosylmethionine synthetase: VS_2655.
* 5-Methyltetrahydrofolate <=> Tetrahydrofolate. 5-Methyltetrahydrofolate + L-Homocysteine <=> Tetrahydrofolate + L-Methionine (R00946, EC 2.1.1.13). Catalysed by 5-methyltetrahydrofolate--homocysteine methyltransferase: VS_0315.
* Tetrahydrofolate <=> 5,10-Methylenetetrahydrofolate. [Protein]-S8-aminomethyldihydrolipoyllysine + Tetrahydrofolate <=> Dihydrolipoylprotein + 5,10-Methylenetetrahydrofolate + Ammonia (R04125, EC 2.1.2.10). Catalysed by glycine cleavage system T protein (aminomethyltransferase): VS_II0816.
* 5,10-Methylenetetrahydrofolate <=> Dihydrofolate. dUMP + 5,10-Methylenetetrahydrofolate <=> Dihydrofolate + dTMP (R02101, EC 2.1.1.45). Catalysed by thymidylate synthase: VS_0527.
* Dihydrofolate <=> Tetrahydrofolate. Tetrahydrofolate + NAD+ <=> Dihydrofolate + NADH + H+ (R00936, EC 1.5.1.3). Catalysed by dihydrofolate reductase: VS_0367; dihydromonapterin reductase / dihydrofolate reductase: VS_1751; dihydrofolate reductase (trimethoprim resistance protein): dfrA (VS_1884).
* Dihydrofolate <=> Tetrahydrofolate. Tetrahydrofolate + NADP+ <=> Dihydrofolate + NADPH + H+ (R00939, EC 1.5.1.3). Catalysed by dihydrofolate reductase: VS_0367; dihydromonapterin reductase / dihydrofolate reductase: VS_1751; dihydrofolate reductase (trimethoprim resistance protein): dfrA.
* 5,10-Methylenetetrahydrofolate => 5-Methyltetrahydrofolate. 5-Methyltetrahydrofolate + NAD+ <=> 5,10-Methylenetetrahydrofolate + NADH + H+ (R07168, EC 1.5.1.54). Catalysed by methylenetetrahydrofolate reductase (NADH): VS_2892.
* 5,10-Methenyltetrahydrofolate => Folinic acid. Folinic acid <=> 5,10-Methenyltetrahydrofolate + H2O (R02300, EC 2.1.2.10). Catalysed by glycine cleavage system T protein (aminomethyltransferase): VS_II0816.
* Folinic acid => 5,10-Methenyltetrahydrofolate. ATP + Folinic acid + H+ <=> ADP + Orthophosphate + 5,10-Methenyltetrahydrofolate (R02301, EC 6.3.3.2). Catalysed by 5-formyltetrahydrofolate cyclo-ligase: VS_2638.
* 5,10-Methenyltetrahydrofolate => Tetrahydrofolate. 5'-Phosphoribosylglycinamide + 5,10-Methenyltetrahydrofolate + H2O <=> 5'-Phosphoribosyl-N-formylglycinamide + Tetrahydrofolate (R04326, EC 2.1.2.2). Catalysed by phosphoribosylglycinamide formyltransferase 1: VS_2319.
* 10-Formyltetrahydrofolate => Tetrahydrofolate. 10-Formyltetrahydrofolate + H2O <=> Formate + Tetrahydrofolate (R00944, EC 3.5.1.10). Catalysed by formyltetrahydrofolate deformylase: VS_2228.
* 10-Formyltetrahydrofolate <=> Tetrahydrofolate. 10-Formyltetrahydrofolate + 5'-Phosphoribosylglycinamide <=> Tetrahydrofolate + 5'-Phosphoribosyl-N-formylglycinamide (R04325, EC 2.1.2.2). Catalysed by phosphoribosylglycinamide formyltransferase 1: VS_2319.
* 10-Formyltetrahydrofolate <=> Tetrahydrofolate. 10-Formyltetrahydrofolate + 1-(5'-Phosphoribosyl)-5-amino-4-imidazolecarboxamide <=> Tetrahydrofolate + 1-(5'-Phosphoribosyl)-5-formamido-4-imidazolecarboxamide (R04560, EC 2.1.2.3). Catalysed by phosphoribosylaminoimidazolecarboxamide formyltransferase / IMP cyclohydrolase: VS_2951.
* Folate => Tetrahydrofolate. Tetrahydrofolate + 2 NAD+ <=> Folate + 2 NADH + 2 H+ (R00937, EC 1.5.1.3). Catalysed by dihydrofolate reductase: VS_0367; dihydrofolate reductase (trimethoprim resistance protein): dfrA.
* Folate => Tetrahydrofolate. Tetrahydrofolate + 2 NADP+ <=> Folate + 2 NADPH + 2 H+ (R00940, EC 1.5.1.3). Catalysed by dihydrofolate reductase: VS_0367; dihydrofolate reductase (trimethoprim resistance protein): dfrA.
* Folate <=> Dihydrofolate. Dihydrofolate + NAD+ <=> Folate + NADH + H+ (R02235, EC 1.5.1.3). Catalysed by dihydrofolate reductase: VS_0367; dihydrofolate reductase (trimethoprim resistance protein): dfrA.
* Folate <=> Dihydrofolate. Dihydrofolate + NADP+ <=> Folate + NADPH + H+ (R02236, EC 1.5.1.3). Catalysed by dihydrofolate reductase: VS_0367; dihydrofolate reductase (trimethoprim resistance protein): dfrA.

Other genes on the map:
* VS_II0820: Glycine dehydrogenase (Glycine cleavage system P-protein) [K00281; EC 1.4.4.2]
* VS_2540: Dihydrolipoyl dehydrogenase [K00382; EC 1.8.1.4]
* VS_2881: Dihydrolipoyl dehydrogenase [K00382; EC 1.8.1.4]
* VS_II0819: glycine cleavage system H protein [K02437]

Modules complete in this genome:
* Tetrahydrofolate biosynthesis, GTP => THF (M00126)
* C1-unit interconversion, prokaryotes (M00140)
* Betaine biosynthesis, choline => betaine (M00555)
* Glycine cleavage system (M00621)
